# Nutrient uptake > metal homeostasis > iron > regulation > bHLH-Ib-class iron/copper homeostasis regulator

Organism: Aquilegia oxysepala
Source: MapMan bin assignment (PLAZA 5.0)

Genes assigned to this bin (3):
- Aqoxy4G00497
- Aqoxy2G00373
- Aqoxy2G00372

Identifier: 25.4.2.1.6
Parent bin: Nutrient uptake > metal homeostasis > iron > regulation
